Biotin biosynthesis in Rugamonas DEMB1

Genome GCF_029834475.1 (Betaproteobacteria); 7 of 8 orthologous groups present.

- UbiE, Ubiquinone/menaquinone biosynthesis C-methylase UbiE/MenG (COG2226): QC826_RS12230 (WP_279765863.1, 266 aa), QC826_RS13690 (WP_279766079.1, 224 aa), QC826_RS15715 (WP_279761486.1, 295 aa), QC826_RS20970 (WP_279762279.1, 216 aa), QC826_RS24100 (WP_279762783.1, 257 aa), QC826_RS24475 (WP_279762841.1, 310 aa), QC826_RS25165 (WP_279762946.1, 203 aa), QC826_RS26710 (WP_093390034.1, 244 aa)
- CypX, Cytochrome P450 (COG2124; EC 1.14.14.46): QC826_RS08655 (WP_279765217.1, 503 aa)
  a C2-C8-saturated long-chain fatty acyl-[ACP] + 2 reduced [flavodoxin] + 3 O2 = 6-carboxyhexanoyl-[ACP] + a fatty aldehyde + 2 oxidized [flavodoxin] + 3 H2O + 3 H(+)
- BioF, 7-keto-8-aminopelargonate synthetase (COG0156; EC 2.3.1.47): QC826_RS01030 (WP_279764022.1, 647 aa), QC826_RS05210 (WP_279764694.1, 415 aa), QC826_RS12550 (WP_279765912.1, 401 aa), QC826_RS29870 (WP_279763656.1, 394 aa)
  6-carboxyhexanoyl-[ACP] + L-alanine + H(+) = (8S)-8-amino-7-oxononanoate + holo-[ACP] + CO2
- BioA, Adenosylmethionine-8-amino-7-oxononanoate aminotransferase (COG0161; EC 2.6.1.62): QC826_RS01350 (WP_279764073.1, 484 aa), QC826_RS02080 (WP_279764191.1, 443 aa), QC826_RS29875 (WP_279763657.1, 447 aa)
  (8S)-8-amino-7-oxononanoate + S-adenosyl-L-methionine = S-adenosyl-4-methylsulfanyl-2-oxobutanoate + (7R,8S)-7,8-diammoniononanoate
- BioD, Dethiobiotin synthetase (COG0132; EC 6.3.3.3): QC826_RS29865 (WP_279763655.1, 261 aa)
  (7R,8S)-7,8-diammoniononanoate + CO2 + ATP = (4R,5S)-dethiobiotin + ADP + phosphate + 3 H(+)
- BioB, Biotin synthase (COG0502; EC 2.8.1.6): QC826_RS29860 (WP_093389230.1, 347 aa)
  (4R,5S)-dethiobiotin + (sulfur carrier)-SH + 2 reduced [2Fe-2S]-[ferredoxin] + 2 S-adenosyl-L-methionine = (sulfur carrier)-H + biotin + 2 5'-deoxyadenosine + 2 L-methionine + 2 oxidized [2Fe-2S]-[ferredoxin]
- BirA2, Biotin-protein ligase (COG0340; EC 6.3.4.15): QC826_RS25055 (WP_279762929.1, 270 aa)
  biotin + L-lysyl-[protein] + ATP = N(6)-biotinyl-L-lysyl-[protein] + AMP + diphosphate + H(+)
Not found in this genome: BioW (COG1424)
